IMP biosynthesis via de novo pathway in Neobacillus cucumis

Class: Purine metabolism. Proteins placed by automatic annotation (unreviewed entries).

Sub-pathway: IMP from 5-formamido-1-(5-phospho-D-ribosyl)imidazole-4-carboxamide
Step 1 of 1: IMP cyclohydrolase (EC 3.5.4.10); phosphoribosylaminoimidazolecarboxamide formyltransferase (EC 2.1.2.3). Genes: purH (CVD27_00775, A0A2N5HW21)
  IMP + H2O = 5-formamido-1-(5-phospho-D-ribosyl)imidazole-4-carboxamide [RHEA:18445]
  (6R)-10-formyltetrahydrofolate + 5-amino-1-(5-phospho-beta-D-ribosyl)imidazole-4-carboxamide = 5-formamido-1-(5-phospho-D-ribosyl)imidazole-4-carboxamide + (6S)-5,6,7,8-tetrahydrofolate [RHEA:22192]

Sub-pathway: N(1)-(5-phospho-D-ribosyl)glycinamide from 5-phospho-alpha-D-ribose 1-diphosphate
Step 1 of 2: amidophosphoribosyltransferase (EC 2.4.2.14). Genes: purF (CVD27_03225, A0A2N5HSD8), purF (CVD27_00760, A0A2N5HW27)
  5-phospho-beta-D-ribosylamine + L-glutamate + diphosphate = 5-phospho-alpha-D-ribose 1-diphosphate + L-glutamine + H2O [RHEA:14905]
Step 2 of 2: phosphoribosylamine--glycine ligase (EC 6.3.4.13). Genes: purD (CVD27_03265, A0A2N5HSE7), purD (CVD27_00780, A0A2N5HW58)
  5-phospho-beta-D-ribosylamine + glycine + ATP = N(1)-(5-phospho-beta-D-ribosyl)glycinamide + ADP + phosphate + H(+) [RHEA:17453]

Sub-pathway: N(2)-formyl-N(1)-(5-phospho-D-ribosyl)glycinamide from N(1)-(5-phospho-D-ribosyl)glycinamide (10-formyl THF route)
Step 1 of 1: phosphoribosylglycinamide formyltransferase 1 (EC 2.1.2.2). Genes: purN (CVD27_03260, A0A2N5HSH4), purN (CVD27_00770, A0A2N5HW35)
  N(1)-(5-phospho-beta-D-ribosyl)glycinamide + (6R)-10-formyltetrahydrofolate = N(2)-formyl-N(1)-(5-phospho-beta-D-ribosyl)glycinamide + (6S)-5,6,7,8-tetrahydrofolate + H(+) [RHEA:15053]

Sub-pathway: N(2)-formyl-N(1)-(5-phospho-D-ribosyl)glycinamide from N(1)-(5-phospho-D-ribosyl)glycinamide (formate route)
Step 1 of 1: phosphoribosylglycinamide formyltransferase 2 (EC 6.3.1.21). Genes: purT (CVD27_19990, A0A2N5HA84)
  N(1)-(5-phospho-beta-D-ribosyl)glycinamide + formate + ATP = N(2)-formyl-N(1)-(5-phospho-beta-D-ribosyl)glycinamide + ADP + phosphate + H(+) [RHEA:24829]

Sub-pathway: 5-amino-1-(5-phospho-D-ribosyl)imidazole from N(2)-formyl-N(1)-(5-phospho-D-ribosyl)glycinamide
Step 1 of 2: phosphoribosylformylglycinamidine synthase (EC 6.3.5.3). Genes: purL (CVD27_03250, A0A2N5HSC9), purS (CVD27_03240, A0A2N5HSF0), purS (CVD27_00745, A0A2N5HW26), purL (CVD27_00755, A0A2N5HW29)
  N(2)-formyl-N(1)-(5-phospho-beta-D-ribosyl)glycinamide + L-glutamine + ATP + H2O = 2-formamido-N(1)-(5-O-phospho-beta-D-ribosyl)acetamidine + L-glutamate + ADP + phosphate + H(+) [RHEA:17129]
Step 1 of 2: phosphoribosylformylglycinamidine synthase (EC 6.3.5.3); glutaminase (EC 3.5.1.2). Genes: purQ (CVD27_03245, A0A2N5HSE1), purQ (CVD27_00750, A0A2N5HW14)
  N(2)-formyl-N(1)-(5-phospho-beta-D-ribosyl)glycinamide + L-glutamine + ATP + H2O = 2-formamido-N(1)-(5-O-phospho-beta-D-ribosyl)acetamidine + L-glutamate + ADP + phosphate + H(+) [RHEA:17129]
  L-glutamine + H2O = L-glutamate + NH4(+) [RHEA:15889]
Step 2 of 2: phosphoribosylformylglycinamidine cyclo-ligase (EC 6.3.3.1). Genes: purM (CVD27_03255, A0A2N5HSE0), purM (CVD27_00765, A0A2N5HW30)
  2-formamido-N(1)-(5-O-phospho-beta-D-ribosyl)acetamidine + ATP = 5-amino-1-(5-phospho-beta-D-ribosyl)imidazole + ADP + phosphate + H(+) [RHEA:23032]

Sub-pathway: 5-amino-1-(5-phospho-D-ribosyl)imidazole-4-carboxylate from 5-amino-1-(5-phospho-D-ribosyl)imidazole (N5-CAIR route)
Step 1 of 2: 5-(carboxyamino)imidazole ribonucleotide synthase (EC 6.3.4.18). Genes: purK (CVD27_03230, A0A2N5HSC8), purK (CVD27_00730, A0A2N5HW34)
  5-amino-1-(5-phospho-beta-D-ribosyl)imidazole + hydrogencarbonate + ATP = 5-carboxyamino-1-(5-phospho-D-ribosyl)imidazole + ADP + phosphate + 2 H(+) [RHEA:19317]
Step 2 of 2: 5-(carboxyamino)imidazole ribonucleotide mutase (EC 5.4.99.18). Genes: purE (CVD27_00725, A0A2N5HW45)
  5-carboxyamino-1-(5-phospho-D-ribosyl)imidazole + H(+) = 5-amino-1-(5-phospho-D-ribosyl)imidazole-4-carboxylate [RHEA:13193]

Sub-pathway: 5-amino-1-(5-phospho-D-ribosyl)imidazole-4-carboxamide from 5-amino-1-(5-phospho-D-ribosyl)imidazole-4-carboxylate
Step 1 of 2: phosphoribosylaminoimidazolesuccinocarboxamide synthase (EC 6.3.2.6). Genes: purC (CVD27_03235, A0A2N5HSD6), purC (CVD27_00740, A0A2N5HW28)
  5-amino-1-(5-phospho-D-ribosyl)imidazole-4-carboxylate + L-aspartate + ATP = (2S)-2-[5-amino-1-(5-phospho-beta-D-ribosyl)imidazole-4-carboxamido]succinate + ADP + phosphate + 2 H(+) [RHEA:22628]
Step 2 of 2: adenylosuccinate lyase (EC 4.3.2.2). Genes: CVD27_00735 (A0A2N5HW33)
  (2S)-2-[5-amino-1-(5-phospho-beta-D-ribosyl)imidazole-4-carboxamido]succinate = 5-amino-1-(5-phospho-beta-D-ribosyl)imidazole-4-carboxamide + fumarate [RHEA:23920]
  N(6)-(1,2-dicarboxyethyl)-AMP = fumarate + AMP [RHEA:16853]

Sub-pathway: formate from 10-formyl-5,6,7,8-tetrahydrofolate
Step 1 of 1: formyltetrahydrofolate deformylase (EC 3.5.1.10). Genes: purU (CVD27_19980, A0A2N5HAA2), purU (CVD27_03410, A0A2N5HSY3)
  (6R)-10-formyltetrahydrofolate + H2O = (6S)-5,6,7,8-tetrahydrofolate + formate + H(+) [RHEA:19833]
